Peptidoglycan biosynthesis in Modicisalibacter xianhensis

Class: Cell wall biogenesis. Proteins placed by automatic annotation (unreviewed entries).

Member: D-alanine--D-alanine ligase (EC 6.3.2.4). Genes: ddl (SAMN04487959_107247, A0A1I3BZM5)
  2 D-alanine + ATP = D-alanyl-D-alanine + ADP + phosphate + H(+) [RHEA:11224]
Member: UDP-N-acetylmuramate dehydrogenase (EC 1.3.1.98). Genes: murB (SAMN04487959_107156, A0A1I3BVG4)
  UDP-N-acetyl-alpha-D-muramate + NADP(+) = UDP-N-acetyl-3-O-(1-carboxyvinyl)-alpha-D-glucosamine + NADPH + H(+) [RHEA:12248]
Member: glutamate racemase (EC 5.1.1.3). Genes: murI (SAMN04487959_103145, A0A1I2ZID2)
  L-glutamate = D-glutamate [RHEA:12813]
Member: UDP-N-acetylmuramoyl-L-alanine--D-glutamate ligase (EC 6.3.2.9). Genes: murD (SAMN04487959_107243, A0A1I3C0C6)
  UDP-N-acetyl-alpha-D-muramoyl-L-alanine + D-glutamate + ATP = UDP-N-acetyl-alpha-D-muramoyl-L-alanyl-D-glutamate + ADP + phosphate + H(+) [RHEA:16429]
Member: UDP-N-acetylglucosamine 1-carboxyvinyltransferase (EC 2.5.1.7). Genes: murA (SAMN04487959_107216, A0A1I3BY56)
  phosphoenolpyruvate + UDP-N-acetyl-alpha-D-glucosamine = UDP-N-acetyl-3-O-(1-carboxyvinyl)-alpha-D-glucosamine + phosphate [RHEA:18681]
Member: UDP-N-acetylmuramate--L-alanine ligase (EC 6.3.2.8). Genes: murC (SAMN04487959_107246, A0A1I3BZK1)
  UDP-N-acetyl-alpha-D-muramate + L-alanine + ATP = UDP-N-acetyl-alpha-D-muramoyl-L-alanine + ADP + phosphate + H(+) [RHEA:23372]
Member: UDP-N-acetylmuramoyl-L-alanyl-D-glutamate--2,6-diaminopimelate ligase (EC 6.3.2.13). Genes: murE (SAMN04487959_107240, A0A1I3BZH9)
  UDP-N-acetyl-alpha-D-muramoyl-L-alanyl-D-glutamate + meso-2,6-diaminopimelate + ATP = UDP-N-acetyl-alpha-D-muramoyl-L-alanyl-gamma-D-glutamyl-meso-2,6-diaminopimelate + ADP + phosphate + H(+) [RHEA:23676]
Member: peptidoglycan glycosyltransferase (EC 2.4.99.28). Genes: SAMN04487959_105140 (A0A1I3AUJ2), mrdB (SAMN04487959_10788, A0A1I3BRX8), ftsW (SAMN04487959_107244, A0A1I3C0E5), mtgA (SAMN04487959_1128, A0A1I3DT51)
  [GlcNAc-(1->4)-Mur2Ac(oyl-L-Ala-gamma-D-Glu-L-Lys-D-Ala-D-Ala)](n)-di-trans,octa-cis-undecaprenyl diphosphate + beta-D-GlcNAc-(1->4)-Mur2Ac(oyl-L-Ala-gamma-D-Glu-L-Lys-D-Ala-D-Ala)-di-trans,octa-cis-undecaprenyl diphosphate = [GlcNAc-(1->4)-Mur2Ac(oyl-L-Ala-gamma-D-Glu-L-Lys-D-Ala-D-Ala)](n+1)-di-trans,octa-cis-undecaprenyl diphosphate + di-trans,octa-cis-undecaprenyl diphosphate + H(+) [RHEA:23708]
Member: UDP-N-acetylmuramoyl-tripeptide--D-alanyl-D-alanine ligase (EC 6.3.2.10). Genes: murF (SAMN04487959_107241, A0A1I3BZK0)
  D-alanyl-D-alanine + UDP-N-acetyl-alpha-D-muramoyl-L-alanyl-gamma-D-glutamyl-meso-2,6-diaminopimelate + ATP = UDP-N-acetyl-alpha-D-muramoyl-L-alanyl-gamma-D-glutamyl-meso-2,6-diaminopimeloyl-D-alanyl-D-alanine + ADP + phosphate + H(+) [RHEA:28374]
Member: phospho-N-acetylmuramoyl-pentapeptide-transferase (EC 2.7.8.13). Genes: mraY (SAMN04487959_107242, A0A1I3BZI3)
  UDP-N-acetyl-alpha-D-muramoyl-L-alanyl-gamma-D-glutamyl-meso-2,6-diaminopimeloyl-D-alanyl-D-alanine + di-trans,octa-cis-undecaprenyl phosphate = di-trans,octa-cis-undecaprenyl diphospho-N-acetyl-alpha-D-muramoyl-L-alanyl-D-glutamyl-meso-2,6-diaminopimeloyl-D-alanyl-D-alanine + UMP [RHEA:28386]
Member: undecaprenyldiphospho-muramoylpentapeptide beta-N-acetylglucosaminyltransferase (EC 2.4.1.227). Genes: murG (SAMN04487959_107245, A0A1I3BZG4)
  di-trans,octa-cis-undecaprenyl diphospho-N-acetyl-alpha-D-muramoyl-L-alanyl-D-glutamyl-meso-2,6-diaminopimeloyl-D-alanyl-D-alanine + UDP-N-acetyl-alpha-D-glucosamine = di-trans,octa-cis-undecaprenyl diphospho-[N-acetyl-alpha-D-glucosaminyl-(1->4)]-N-acetyl-alpha-D-muramoyl-L-alanyl-D-glutamyl-meso-2,6-diaminopimeloyl-D-alanyl-D-alanine + UDP + H(+) [RHEA:31227]
Other members. Genes: SAMN04487959_10460 (A0A1I3A0M6), mrdA (SAMN04487959_10787, A0A1I3BRW9), SAMN04487959_10791 (A0A1I3BS69), SAMN04487959_107129 (A0A1I3BUD3), SAMN04487959_107127 (A0A1I3BVR4), ftsI (SAMN04487959_107239, A0A1I3BZT8), SAMN04487959_10864 (A0A1I3C874), SAMN04487959_11097 (A0A1I3DA00), murJ (SAMN04487959_11826, A0A1I3FG86)
